Glycine, serine, alanine, and threonine metabolism in Microbacterium aurum KACC 15219
Subsystem of EMBL GEMs Microbacterium aurum KACC 15219, a genome-scale metabolic model of Microbacterium aurum KACC 15219. It holds 3 reactions and 2 genes.
The model file names no subsystems; reactions are grouped by the subsystem or pathway that their identifiers have in BiGG, VMH, KEGG or MetaCyc, so a group may be only a fragment of its pathway.

1. HSDx, EC 1.1.1.3
   L-Homoserine + NAD+ <=> L-Aspartate 4-semialdehyde + H+ + NADH  (cytosol)
   Genes: BOH66_RS12355 [WP_076691335_1]

2. L-allo-Threonine Aldolase (THRA2i), EC 4.1.2.5
   L-Allo-threonine => Acetaldehyde + Glycine  (cytosol)
   Genes: BOH66_RS14475 [WP_076691690_1]

3. Threonine aldolase (THRAi), EC 4.1.2.5
   L-Threonine => Acetaldehyde + Glycine  (cytosol)
   Genes: BOH66_RS14475 [WP_076691690_1]